Glutathione biosynthesis in Acyrthosiphon pisum

Class: Sulfur metabolism. Proteins placed by automatic annotation (unreviewed entries).

Other members. Genes: ACYPI004546 (C4WVA6), 100163457 (A0A8R1TDX9)
